Purine catabolism in Selenomonas bovis DSM 23594
Subsystem of AGORA2 Selenomonas bovis DSM 23594, a genome-scale metabolic model of Selenomonas bovis DSM 23594, version 2.01. It holds 7 reactions and 4 genes.

reaction | equation | compartment | EC | gene rule | PMID
5AIZCDC: 5aizc decarboxylase | 5-amino-1-(5-phospho-D-ribosyl)imidazole-4-carboxylate + H+ => 5-amino-1-(5-phospho-D-ribosyl)imidazole + CO2 | cytosol | 4.1.1.21 | (unknown gene and F599_RS0103515) or F599_RS0103515 | -
PUNP2: Purine-Nucleoside Phosphorylase (Deoxyadenosine) | 2-deoxyadenosine + phosphate <=> 2-Deoxy-D-ribose 1-phosphate + Adenine | cytosol | 2.4.2.1 | F599_RS0101710 or F599_RS0106290 | -
PUNP4: Purine-Nucleoside Phosphorylase (Deoxyguanosine) | Deoxyguanosine + phosphate <=> 2-Deoxy-D-ribose 1-phosphate + Guanine | cytosol | 2.4.2.1, 2.4.2.4 | F599_RS0106290 or F599_RS0101710 | -
PUNP6: Purine-Nucleoside Phosphorylase (Deoxyinosine) | Deoxyinosine + phosphate <=> 2-Deoxy-D-ribose 1-phosphate + Hypoxanthine | cytosol | 2.4.2.1, 2.4.2.4 | F599_RS0101710 or F599_RS0106290 | -
PUNP5: Purine-Nucleoside Phosphorylase (Inosine) | Inosine + phosphate <=> Hypoxanthine + alpha-D-Ribose 1-phosphate | cytosol | 2.4.2.1, 2.4.2.15 | F599_RS0106290 or F599_RS0101710 | -
PUNP3: Purine-Nucleoside Phosphorylase (Guanosine) | Guanosine + phosphate <=> Guanine + alpha-D-Ribose 1-phosphate | cytosol | 2.4.2.1, 2.4.2.15 | F599_RS0101710 or F599_RS0106290 | -
XPPTr: Xanthine phosphoribosyltransferase, reversible | Diphosphate + Xanthosine 5-phosphate <=> 5-Phospho-alpha-D-ribose 1-diphosphate + Xanthine | cytosol | 2.4.2.22, 2.4.2.8 | F599_RS0102160 | -